One subsystem of EMBL GEMs Ramlibacter tataouinensis 5 10, a genome-scale metabolic model of Ramlibacter tataouinensis 5 10: 3 reactions and 3 genes.
The model file names no subsystems; reactions are grouped by the subsystem or pathway that their identifiers have in BiGG, VMH, KEGG or MetaCyc, so a group may be only a fragment of its pathway.

1. HSDx, EC 1.1.1.3
   L-Homoserine + NAD+ <=> L-Aspartate 4-semialdehyde + H+ + NADH  (cytosol)
   Genes: WP_061503013.1

2. L-allo-Threonine Aldolase, EC 4.1.2.5
   L-Allo-threonine => Acetaldehyde + Glycine  (cytosol)
   Genes: WP_061495614.1 or WP_061499569.1

3. Threonine aldolase, EC 4.1.2.5
   L-Threonine => Acetaldehyde + Glycine  (cytosol)
   Genes: WP_061495614.1

Genes: WP_061503013.1, WP_061495614.1, WP_061499569.1

Subsystem: Glycine, serine, alanine, and threonine metabolism